Organism: Pseudoduganella guangdongensis. Proteins placed by automatic annotation (unreviewed entries).

Member: aldose 1-epimerase (EC 5.1.3.3). Genes: GTP41_16630 (A0A6N9HJP2)
  alpha-D-glucose = beta-D-glucose [RHEA:10264]

Pathway: hexose metabolism (carbohydrate metabolism) in Pseudoduganella guangdongensis.
